Apoptosis - multiple species - Chelonus insularis
KEGG pathway cins04215
Organism: Chelonus insularis (Eukaryotes > Animals > Insects > Hymenoptera)
The steps and any description are KEGG's general ones. This genome's genes are matched to them by orthology.
Class: Cellular Processes > Cell growth and death

Genes
- Drice (118065106): caspase-1 [K04397; EC 3.4.22.60]
- 118066822: uncharacterized protein LOC118066822 [K04570]
- CytC (118064214): cytochrome c [K08738]
- HtrA2 (118067425): serine protease HTRA2, mitochondrial [K08669; EC 3.4.21.108]
- Septin4 (118074501): septin-2 isoform X1 [K16943]
- bsk (118070617): stress-activated protein kinase JNK [K04440; EC 2.7.11.24]
- Atg6 (118065251): beclin-1-like protein isoform X1 [K08334]
- Bruce (118068200): baculoviral IAP repeat-containing protein 6 isoform X1 [K10586; EC 2.3.2.23]
